One subsystem of 225915.5 (emmamglass/ProbioticsAndWomensHealth), a genome-scale metabolic model of Paenibacillus timonensis: 3 reactions and 4 genes.
The model file names no subsystems; reactions are grouped by the subsystem or pathway that their identifiers have in BiGG, VMH, KEGG or MetaCyc, so a group may be only a fragment of its pathway.
Gene identifiers with a prefix, such as plut:EI981_21810, appear to be sequence matches in KEGG and can belong to other species.

- D-fructose-6-phosphate + Glyceraldehyde3-phosphate <=> D-Xylulose5-phosphate + D-Erythrose4-phosphate in the cytosol. Transketolase, Putative (EC 2.2.1.1), encoded by plut:EI981_21810 or apv:Apar_0129.
- Glycerone-phosphate + D-Erythrose4-phosphate <=> Sedoheptulose 1,7-bisphosphate in the cytosol. Sedoheptulose 1,7-Bisphosphate D-Glyceraldehyde-3-Phosphate-Lyase (EC 4.1.2.-, 4.1.2.13), encoded by pgm:PGRAT_00600.
- 6-O-phosphonato-beta-D-fructofuranose + Phosphate => H2O + Acetylphosphate + D-Erythrose4-phosphate in the cytosol. D-fructose-6-phosphate D-erythrose-4-phosphate-lyase (adding phosphate, acetyl-phosphate-forming) (EC 4.1.2.22), encoded by pod:PODO_01100.

Subsystem: Carbon fixation in photosynthetic organisms